Organism: Cupriavidus lacunae. Proteins placed by automatic annotation (unreviewed entries).

Sub-pathway: isocitrate from oxaloacetate
Step 1 of 2: citrate synthase (unknown stereospecificity) (EC 2.3.3.16); citrate (Si)-synthase (EC 2.3.3.1). Genes: gltA (DN412_41100, A0A370MYD0)
  oxaloacetate + acetyl-CoA + H2O = citrate + CoA + H(+) [RHEA:16845]
Step 2 of 2: aconitate hydratase (EC 4.2.1.3); 2-methylisocitrate dehydratase (EC 4.2.1.99). Genes: acnA (DN412_26665, A0A370NNT7), acnB (DN412_22260, A0A370NR57)
  citrate = D-threo-isocitrate [RHEA:10336]
  (2S,3R)-3-hydroxybutane-1,2,3-tricarboxylate = 2-methyl-cis-aconitate + H2O [RHEA:17941]

Sub-pathway: succinate from succinyl-CoA (ligase route)
Step 1 of 1: succinate--CoA ligase (ADP-forming) (EC 6.2.1.5); succinate--CoA ligase (GDP-forming) (EC 6.2.1.4). Genes: sucD (DN412_34125, A0A370NK18), sucC (DN412_34130, A0A370NK20)
  succinate + ATP + CoA = succinyl-CoA + ADP + phosphate [RHEA:17661]
  GTP + succinate + CoA = succinyl-CoA + GDP + phosphate [RHEA:22120]

Sub-pathway: fumarate from succinate (eukaryal route)
Step 1 of 1: succinate dehydrogenase (EC 1.3.5.1). Genes: DN412_41085 (A0A370MY98)
  a quinone + succinate = fumarate + a quinol [RHEA:40523]

Sub-pathway: (S)-malate from fumarate
Step 1 of 1: fumarate hydratase (EC 4.2.1.2). Genes: fumC (DN412_07975, A0A370NZH6), fumC (DN412_05975, A0A370P0I0)
  (S)-malate = fumarate + H2O [RHEA:12460]

Not placed at a step:
Other members. Genes: sdhD (DN412_41080, A0A370MYB3), DN412_39300 (A0A370NHH4), DN412_26655 (A0A370NNT4), DN412_21240 (A0A370NS46), DN412_19325 (A0A370NT07), DN412_17925 (A0A370NTC9), DN412_11985 (A0A370NWX0)

Pathway: tricarboxylic acid cycle (carbohydrate metabolism) in Cupriavidus lacunae.
